Organism: Oropetium thomaeum
Source: MapMan bin assignment (PLAZA 5.0)

Genes assigned to this bin (3):
- Ot_Chr2_gn32602
- Ot_Chr3_g13141
- Ot_Chr4_g00099

MapMan bin: Chromatin organisation > post-translational histone modification > histone lysine methylation > JmjC group histone demethylase activities > histone demethylase (PKDM9)
Identifier: 12.3.3.8.6
Parent bin: Chromatin organisation > post-translational histone modification > histone lysine methylation > JmjC group histone demethylase activities
